MapMan bin: RNA biosynthesis > transcriptional regulation > transcriptional repression > transcriptional repressor (NF-X1)
Species: Zostera marina
Database: MapMan bin assignment (PLAZA 5.0)
Identifier: 15.5.51.5
Parent bin: RNA biosynthesis > transcriptional regulation > transcriptional repression

Genes assigned to this bin (2):
- Zosma01g17420
- Zosma03g35720
